Cysteine biosynthesis in Alcaligenes faecalis ZD02

Genome GCF_000967305.2 (Betaproteobacteria); 7 of 8 orthologous groups present.

- CysN, Sulfate adenylyltransferase large subunit (COG2895; EC 2.7.7.4): UZ73_RS14965 (WP_045931231.1, 433 aa)
  sulfate + ATP + H(+) = adenosine 5'-phosphosulfate + diphosphate
- MET3, Sulfate adenylyltransferase small subunit (COG2046; EC 2.7.7.4): UZ73_RS02605 (WP_045930160.1, 569 aa)
  sulfate + ATP + H(+) = adenosine 5'-phosphosulfate + diphosphate
- CysH, Phosphoadenylyl sulfate (PAPS) reductase (COG0175; EC 1.8.4.8): UZ73_RS19930 (WP_009454833.1, 303 aa), UZ73_RS19935 (WP_042488733.1, 245 aa)
  [thioredoxin]-disulfide + sulfite + adenosine 3',5'-bisphosphate + 2 H(+) = [thioredoxin]-dithiol + 3'-phosphoadenylyl sulfate
- CysJ, Sulfite reductase alpha subunit (flavoprotein) (COG0369; EC 1.8.1.2): UZ73_RS11080 (WP_045930430.1, 610 aa)
  hydrogen sulfide + 3 NADP(+) + 3 H2O = sulfite + 3 NADPH + 4 H(+)
- CysI, Sulfite reductase beta subunit (hemoprotein) (COG0155; EC 1.8.1.2): UZ73_RS11075 (WP_045930431.1, 569 aa)
  hydrogen sulfide + 3 NADP(+) + 3 H2O = sulfite + 3 NADPH + 4 H(+)
- CysE, Serine acetyltransferase (COG1045; EC 2.3.1.30): UZ73_RS03255 (WP_042482386.1, 309 aa)
  L-serine + acetyl-CoA = O-acetyl-L-serine + CoA
- CysK, Cysteine synthase (COG0031; EC 2.5.1.47): UZ73_RS02340 (WP_042481700.1, 301 aa)
  O-acetyl-L-serine + hydrogen sulfide = L-cysteine + acetate
Not found in this genome: CysC (COG0529)
